D-myo-inositol (1,4,5)-trisphosphate degradation

Organism: Arabidopsis lyrata
Source: AlyrataCyc enzyme list, placed on PMN pathways by enzyme name (computationally predicted pathway/genome database)

Identifier: PWY-6363
Pathway class: Cyclitol Degradation
Linked pathways: myo-inositol -> 3-phosphoinositide biosynthesis -> D-myo-inositol (1,4,5)-trisphosphate biosynthesis; D-myo-inositol (1,4,5)-trisphosphate -> D-myo-inositol (1,4,5)-trisphosphate biosynthesis
Evidence in the reference record: computational

Summary (from the reference record of this pathway):
Summary from MetaCyc: D-myo-inositol (1,4,5)-trisphosphate is a secondary messenger molecule used in signal transduction and lipid signaling in eukaryotic cells. It mediates the biological response of a large number of hormones and neurotransmitters in target cells by regulating calcium release from intracellular stores. D-myo-inositol (1,4,5)-trisphosphate is synthesized by hydrolysis of phosphatidylinositol 4,5-bisphosphate (PIP2), a phospholipid that is located in the plasma membrane, by the action of phospholipase C, as described in D-myo-inositol (1,4,5)-trisphosphate biosynthesis. Once formed, the levels of D-myo-inositol (1,4,5)-trisphosphate are tightly regulated by two mechanisms. In the first mechanism, which is described in this pathway, the compound is dephosphorylated in three successive steps, via D-myo-inositol (1,4)-bisphosphate and 1D-myo-inositol 4-monophosphate [PMID 6285891, 6095097], providing myo-inositol that can be recycled to the plasma membrane as posphatidylinositol. In the second mechanism, D-myo-inositol (1,4,5)-trisphosphate is phosphorylated further to generate additional phosphoinositol compounds, many of which play key roles in various cellular processes (see D-myo-inositol (1,3,4)-trisphosphate biosynthesis).

Steps:
1. H2O + D-myo-inositol (1,4,5)-trisphosphate => D-myo-inositol (1,4)-bisphosphate + phosphate (EC 3.1.3.56; 3.1.3.56-RXN)
   enzyme: Ins(1,4,5)P3 5-phosphatase, encoded by AL7G36440, AL6G43370, AL1G15540, AL4G27090, AL4G42770, AL1G48620, AL4G11830
2. D-myo-inositol (1,4)-bisphosphate + H2O => phosphate + 1D-myo-inositol 4-monophosphate (EC 3.1.3.57; 3.1.3.57-RXN)
   enzyme: inositol 1,4-bisphosphate 1-phosphatase, encoded by AL6G19680, AL8G41260, AL8G41250, AL8G41240
3. 1D-myo-inositol 4-monophosphate + H2O => myo-inositol + phosphate (EC 3.1.3.25; RXN-10952)
   no enzyme is linked to this step in the database

Genes (11): AL7G36440, AL6G43370, AL1G15540, AL4G27090, AL4G42770, AL1G48620, AL4G11830, AL6G19680, AL8G41260, AL8G41250, AL8G41240
